Sulfur relay system - Paenibacillus albicereus
KEGG pathway palr04122
Organism: Paenibacillus albicereus (Prokaryotes > Bacteria > Bacilli > Paenibacillus)
The steps and any description are KEGG's general ones. This genome's genes are matched to them by orthology.
Class: Genetic Information Processing > Folding, sorting and degradation

Interactions and regulation (reference wiring, genes placed by orthology):
  HGI30_13805 [iscS]/HGI30_15575 [iscS] activates HGI30_00715 [TST].
  HGI30_13805 [iscS]/HGI30_15575 [iscS] activates HGI30_07435 [moeB].
  HGI30_13805 [iscS]/HGI30_15575 [iscS] activates thiI.
  thiI binds HGI30_16985 [thiF].

Genes:
  HGI30_13805: cysteine desulfurase [K04487; EC 2.8.1.7]
  HGI30_15575: cysteine desulfurase [K04487; EC 2.8.1.7]
  HGI30_00715: sulfurtransferase [K01011; EC 2.8.1.1, 2.8.1.2]
  mnmA (HGI30_15585): tRNA 2-thiouridine(34) synthase MnmA [K00566; EC 2.8.1.13]
  HGI30_16980: molybdopterin converting factor [K03635; EC 2.8.1.12]
  moaA (HGI30_16975): GTP 3',8-cyclase MoaA [K03639; EC 4.1.99.22]
  HGI30_07435: thiamine biosynthesis protein ThiF [K21029; EC 2.7.7.80]
  moaC (HGI30_06090): cyclic pyranopterin monophosphate synthase MoaC [K03637; EC 4.6.1.17]
  HGI30_06095: MogA/MoaB family molybdenum cofactor biosynthesis protein [K03831; EC 2.7.7.75]
  thiI (HGI30_13800): tRNA 4-thiouridine(8) synthase ThiI [K03151; EC 2.8.1.4]
  HGI30_16985: thiazole biosynthesis adenylyltransferase ThiF [K03148; EC 2.7.7.73]
